# Protein modification > acetylation > NatC N-terminal acetylase complex > catalytic component NAA30

Organism: Triticum aestivum
Source: MapMan bin assignment (PLAZA 5.0)

Genes assigned to this bin (3):
- LOC123041902 (N-alpha-acetyltransferase MAK3)
- LOC123116046 (N-alpha-acetyltransferase MAK3)
- LOC123180781 (N-alpha-acetyltransferase MAK3)

Identifier: 18.2.3.1
Parent bin: Protein modification > acetylation > NatC N-terminal acetylase complex
